Path2Models BMID000000142417: Amino sugar and nucleotide sugar metabolism
Organism: Eremothecium cymbalariae (strain CBS 270.75 / DBVPG 7215 / KCTC 17166 / NRRL Y-17582)
23 reactions and 20 genes.
The model assigns no subsystems; reactions are grouped by the KEGG pathway of their KEGG reaction, so a group may be only a fragment of its pathway. Arrows are two-way because the pipeline did not curate directions.

- N-acetyl-D-glucosamine 6-phosphate <=> N-acetyl-alpha-D-glucosamine 1-phosphate(2-) in the intracellular. N-Acetyl-D-glucosamine 1-phosphate 1,6-phosphomutase (EC 5.4.2.3), encoded by PCM1.
- H(+) + diphosphate(3-) + UDP-N-acetyl-alpha-D-glucosamine(2-) <=> H(+) + UTP (3-) + N-acetyl-alpha-D-glucosamine 1-phosphate(2-) in the intracellular. UTP:N-acetyl-alpha-D-glucosamine-1-phosphate uridylyltransferase (EC 2.7.7.23), encoded by QRI1.
- H(+) + diphosphate(3-) + UDP-D-glucose(2-) <=> H(+) + UTP (3-) + alpha-D-glucose 1-phosphate(2-) in the intracellular. UTP:alpha-D-glucose-1-phosphate uridylyltransferase (EC 2.7.7.9), encoded by UGP1.
- alpha-D-glucose 6-phosphate(2-) <=> alpha-D-glucose 1-phosphate(2-) in the intracellular. alpha-D-Glucose 1-phosphate 1,6-phosphomutase (EC 5.4.2.10, 5.4.2.2, 5.4.2.5, 5.4.2.6, 5.4.2.8), encoded by Ecym_2475 or PRM15.
- H(+) + CoA + N-acetyl-D-glucosamine 6-phosphate <=> acetyl-CoA(4-) + 2-ammonio-2-deoxy-D-glucopyranose 6-phosphate(1-) in the intracellular. acetyl-CoA:D-glucosamine-6-phosphate N-acetyltransferase (EC 2.3.1.4), encoded by GNA1.
- L-glutamine zwitterion + beta-D-fructofuranose 6-phosphate(2-) <=> 2-ammonio-2-deoxy-D-glucopyranose 6-phosphate(1-) + L-glutamate in the intracellular. L-glutamine:D-fructose-6-phosphate isomerase (deaminating) (EC 2.6.1.16), encoded by GFA1.
- H(+) + 2-ammonio-2-deoxy-D-glucopyranose 6-phosphate(1-) + ADP <=> ATP + 2-ammonio-2-deoxy-D-glucopyranose in the intracellular. ATP:D-glucosamine 6-phosphotransferase (EC 2.7.1.1, 2.7.1.59, 2.7.1.8), encoded by Ecym_1038 or HXK2.
- H2O + 2-ammonio-2-deoxy-D-glucopyranose 6-phosphate(1-) <=> NH4(+) + beta-D-fructofuranose 6-phosphate(2-) in the intracellular. D-glucosamine-6-phosphate aminohydrolase (ketol isomerizing) (EC 3.5.99.6), encoded by GFA1.
- beta-D-fructofuranose 6-phosphate(2-) <=> alpha-D-glucose 6-phosphate(2-) in the intracellular. alpha-D-Glucose 6-phosphate ketol-isomerase (EC 5.3.1.9), encoded by PGI1.
- H(+) + alpha-D-glucose 6-phosphate(2-) + ADP <=> ATP + alpha-D-glucose in the intracellular. ATP:alpha-D-glucose 6-phosphotransferase (EC 2.7.1.1, 2.7.1.2), encoded by Ecym_1038 or HXK2.
- an oligophosphate + alpha-D-glucose <=> an oligophosphate + alpha-D-glucose 6-phosphate(2-) in the intracellular. Polyphosphate:D-glucose 6-phosphotransferase (EC 2.7.1.63), encoded by Ecym_1038 or HXK2.
- H(+) + ADP + beta-D-fructofuranose 6-phosphate(2-) <=> beta-D-fructofuranose + ATP in the intracellular. ATP:D-fructose 6-phosphotransferase (EC 2.7.1.1, 2.7.1.4), encoded by Ecym_1038 or HXK2.
- beta-D-fructofuranose 6-phosphate(2-) <=> D-mannopyranose 6-phosphate(2-) in the intracellular. D-mannose-6-phosphate aldose-ketose-isomerase (EC 5.3.1.8), encoded by PMI40.
- H(+) + D-mannopyranose 6-phosphate(2-) + ADP <=> D-mannopyranose + ATP in the intracellular. ATP:D-mannose 6-phosphotransferase (EC 2.7.1.1, 2.7.1.7), encoded by Ecym_1038 or HXK2.
- 2 H(+) + D-mannopyranose 6-phosphate(2-) + Protein histidine <=> D-mannopyranose + Protein N(pi)-phospho-L-histidine in the intracellular. Protein-N(pai)-phosphohistidine:sugar N(pai)-phosphotransferase (EC 2.7.1.69), encoded by Ecym_1038 or HXK2.
- H2O + N-acetyl-D-glucosamine 6-phosphate <=> acetate + 2-ammonio-2-deoxy-D-glucopyranose 6-phosphate(1-) in the intracellular. N-Acetyl-D-glucosamine-6-phosphate amidohydrolase (EC 3.5.1.25), encoded by GNA1.
- H2O + chitin <=> acetate + chitosan in the intracellular. Chitin amidohydrolase (EC 3.5.1.41), encoded by CDA2.
- 2 ferrocytochrome b5 + NAD(+) <=> NADH(2-) + 2 ferricytochrome b5 in the intracellular. NADH:ferricytochrome-b5 oxidoreductase (EC 1.6.2.2), encoded by Ecym_1385 or CBR1 or MCR1.
- H(+) + GTP + alpha-D-mannose 1-phosphate(2-) <=> diphosphate(3-) + GDP-alpha-D-mannose in the intracellular. GTP:alpha-D-mannose-1-phosphate guanylyltransferase (EC 2.7.7.13), encoded by PSA1.
- H(+) + GDP-alpha-D-mannose + phosphate <=> H(+) + GDP(2-) + alpha-D-mannose 1-phosphate(2-) in the intracellular. GDP:D-mannose-1-phosphate guanylyltransferase (EC 2.7.7.22), encoded by PSA1.
- H2O + chitin <=> N-acetyl-D-glucosaminide + chitin in the intracellular. [1,4-(N-Acetyl-beta-D-glucosaminyl)]n glycanohydrolase (EC 3.2.1.14), encoded by CTS1 or CTS2.
- H2O + chitin <=> N-acetyl-D-glucosamine + chitin in the intracellular. D-Mannitol:NAD+ 2-oxidoreductase (EC 3.2.1.14), encoded by CTS1 or CTS2.
- UDP + chitin <=> UDP-N-acetyl-alpha-D-glucosamine(2-) + chitin in the intracellular. UDP-N-acetyl-D-glucosamine:chitin 4-beta-N-acetylglucosaminyl-transferase (EC 2.4.1.16), encoded by CHS3 or CHS1.